Mureine biosynthesis in Leptogranulimonas caecicola TOC12

Genome GCF_023168405.1 (Actinomycetota); 11 of 11 orthologous groups present.

- MurA, UDP-N-acetylglucosamine enolpyruvyl transferase (COG0766; EC 2.5.1.7): OR601_RS00970 (WP_136011582.1, 423 aa)
- MurB, UDP-N-acetylmuramate dehydrogenase (COG0812; 1.3.1.98): OR601_RS02730 (WP_265592362.1, 325 aa), OR601_RS05575 (WP_136013133.1, 305 aa)
- MurC, UDP-N-acetylmuramate-alanine ligase (COG0773; EC 6.3.2.8): OR601_RS05580 (WP_265591292.1, 470 aa)
- MurD, UDP-N-acetylmuramoylalanine-D-glutamate ligase (COG0771; EC 6.3.2.9): OR601_RS05595 (WP_265591294.1, 477 aa)
- MurE, UDP-N-acetylmuramyl tripeptide synthase (COG0769; EC 6.3.2.13): OR601_RS02140 (WP_136012342.1, 513 aa), OR601_RS04170 (WP_265592314.1, 463 aa)
- MurF, UDP-N-acetylmuramyl pentapeptide synthase (COG0770; EC 6.3.2.10): OR601_RS05605 (WP_265591296.1, 481 aa)
- Rfe, UDP-N-acetylmuramyl pentapeptide phosphotransferase/UDP-N-acetylglucosamine-1-phosphate transferase (COG0472; EC 2.7.8.13): OR601_RS05600 (WP_265591295.1, 343 aa), OR601_RS06150 (WP_265591369.1, 390 aa)
- MurG, UDP-N-acetylglucosamine:LPS N-acetylglucosamine transferase (COG0707; EC 2.4.1.227): OR601_RS05585 (WP_136013131.1, 376 aa)
- MurI, Glutamate racemase (COG0796; EC 5.1.1.3): OR601_RS02155 (WP_265592056.1, 295 aa)
- DdlA, D-alanine-D-alanine ligase (COG1181; EC 6.3.2.4): OR601_RS07580 (WP_168896972.1, 330 aa), OR601_RS08565 (WP_265591733.1, 316 aa)
- Alr, Alanine racemase (COG0787; EC 5.1.1.1): OR601_RS01165 (WP_265591909.1, 402 aa)
